D-gluconate degradation in Phyllostomus discolor

Class: Carbohydrate acid metabolism. Proteins placed by automatic annotation (unreviewed entries).

Member: gluconokinase (EC 2.7.1.12). Genes: IDNK (A0A6J2MLP8)
  D-gluconate + ATP = 6-phospho-D-gluconate + ADP + H(+) [RHEA:19433]
